Protein lipoylation via endogenous pathway in Myotis brandtii

Class: Protein modification. Proteins placed by automatic annotation (unreviewed entries).

Sub-pathway: protein N(6)-(lipoyl)lysine from octanoyl-[acyl-carrier-protein]
Step 2 of 2: lipoyl synthase (EC 2.8.1.8). Genes: LIAS (D623_10026491, S7Q1H8)
  [[Fe-S] cluster scaffold protein carrying a second [4Fe-4S](2+) cluster] + N(6)-octanoyl-L-lysyl-[protein] + 2 oxidized [2Fe-2S]-[ferredoxin] + 2 S-adenosyl-L-methionine + 4 H(+) = [[Fe-S] cluster scaffold protein] + N(6)-[(R)-dihydrolipoyl]-L-lysyl-[protein] + 4 Fe(3+) + 2 hydrogen sulfide + 2 5'-deoxyadenosine + 2 L-methionine + 2 reduced [2Fe-2S]-[ferredoxin] [RHEA:16585]
